Organism: Asparagus officinalis
Source: MapMan bin assignment (PLAZA 5.0)

Genes assigned to this bin (4):
evm.TU.AsparagusV1_05.1674.V1.1, evm.TU.AsparagusV1_07.3390.V1.1, evm.TU.AsparagusV1_03.441.V1.1, evm.TU.AsparagusV1_01.3391.V1.1

MapMan bin: Protein homeostasis > ubiquitin-proteasome system > ubiquitin-fold protein deconjugation > ubiquitin deconjugation > UBP deubiquitinase activities > deubiquitinase (UBP12-13)
Identifier: 19.2.3.1.1.5
Parent bin: Protein homeostasis > ubiquitin-proteasome system > ubiquitin-fold protein deconjugation > ubiquitin deconjugation > UBP deubiquitinase activities
